Protein modification > glycosylation > N-linked glycosylation > complex N-glycan maturation
Glycine max, MapMan bin assignment (PLAZA 5.0)

Identifier: 18.1.1.6
Parent bin: Protein modification > glycosylation > N-linked glycosylation
Child terms with annotated genes: Protein modification > glycosylation > N-linked glycosylation > complex N-glycan maturation > class-I glucosidase I (4); Protein modification > glycosylation > N-linked glycosylation > complex N-glycan maturation > alpha-1,4-fucosyltransferase (4); Protein modification > glycosylation > N-linked glycosylation > complex N-glycan maturation > class-II glucosidase II heterodimer (4); Protein modification > glycosylation > N-linked glycosylation > complex N-glycan maturation > class-I alpha-mannosidase I (3); Protein modification > glycosylation > N-linked glycosylation > complex N-glycan maturation > class-II alpha-mannosidase II (2); Protein modification > glycosylation > N-linked glycosylation > complex N-glycan maturation > N-acetylglucosamine transferase (GnT-I) (2); Protein modification > glycosylation > N-linked glycosylation > complex N-glycan maturation > N-acetylglucosaminyltransferase (GnT-II) (2); Protein modification > glycosylation > N-linked glycosylation > complex N-glycan maturation > beta-1,2-xylosyltransferase (4); Protein modification > glycosylation > N-linked glycosylation > complex N-glycan maturation > alpha-1,3-fucosyltransferase (2); Protein modification > glycosylation > N-linked glycosylation > complex N-glycan maturation > beta-1,3-galactosyltransferase (2)

Protein modification > glycosylation > N-linked glycosylation > complex N-glycan maturation > class-I glucosidase I (4):
- Glyma.08G103167
- LOC100795161 (mannosyl-oligosaccharide glucosidase GCS1)
- Glyma.08G103233
- LOC100795691 (mannosyl-oligosaccharide glucosidase GCS1)

Protein modification > glycosylation > N-linked glycosylation > complex N-glycan maturation > alpha-1,4-fucosyltransferase (4):
LOC100792300, LOC100792965, LOC100791990, LOC100792111

Protein modification > glycosylation > N-linked glycosylation > complex N-glycan maturation > class-II glucosidase II heterodimer (4):
Glyma.06G156902, LOC100807083, LOC100817168, LOC100811132

Protein modification > glycosylation > N-linked glycosylation > complex N-glycan maturation > class-I alpha-mannosidase I (3):
- LOC100816571 (mannosyl-oligosaccharide 1,2-alpha-mannosidase MNS1)
- MAN1 (mannosyl-oligosaccharide 1,2-alpha-mannosidase)
- LOC100819189 (mannosyl-oligosaccharide 1,2-alpha-mannosidase MNS1)

Protein modification > glycosylation > N-linked glycosylation > complex N-glycan maturation > class-II alpha-mannosidase II (2):
- LOC100806647 (alpha-mannosidase 2)
- LOC100811858 (alpha-mannosidase 2)

Protein modification > glycosylation > N-linked glycosylation > complex N-glycan maturation > N-acetylglucosamine transferase (GnT-I) (2):
- LOC100776378 (alpha-1,3-mannosyl-glycoprotein 2-beta-N-acetylglucosaminyltransferase)
- LOC100795005 (alpha-1,3-mannosyl-glycoprotein 2-beta-N-acetylglucosaminyltransferase)

Protein modification > glycosylation > N-linked glycosylation > complex N-glycan maturation > N-acetylglucosaminyltransferase (GnT-II) (2):
- LOC100819421 (alpha-1,6-mannosyl-glycoprotein 2-beta-N-acetylglucosaminyltransferase)
- Glyma.20G080200

Protein modification > glycosylation > N-linked glycosylation > complex N-glycan maturation > beta-1,2-xylosyltransferase (4):
LOC100816008, LOC100810186, LOC100812319, LOC100816533

Protein modification > glycosylation > N-linked glycosylation > complex N-glycan maturation > alpha-1,3-fucosyltransferase (2):
LOC100776065, LOC100792811

Protein modification > glycosylation > N-linked glycosylation > complex N-glycan maturation > beta-1,3-galactosyltransferase (2):
- LOC100782548 (beta-1,3-galactosyltransferase GALT1)
- LOC100780913 (beta-1,3-galactosyltransferase GALT1)
